# Cell division > meiotic recombination > meiotic double strand break initiation > accessory protein (PRD1/MEI1)

Organism: Physcomitrium patens
Source: MapMan bin assignment (MapMan store resource 542)

Genes assigned to this bin (1):
- pp3c15_15330v3.1

Identifier: 13.3.2.2
Parent bin: Cell division > meiotic recombination > meiotic double strand break initiation
